Pathway: Lysine biosynthesis - Rickettsia typhi B9991CWPP
KEGG pathway rtb00300
Organism: Rickettsia typhi B9991CWPP (Prokaryotes > Bacteria > Alphaproteobacteria > Rickettsia)
The steps and any description are KEGG's general ones. This genome's genes are matched to them by orthology.
Class: Metabolism > Amino acid metabolism

Lysine biosynthesis, succinyl-DAP pathway, aspartate => lysine (module M00016, partly present):
Step 1: L-Aspartate => 4-Phospho-L-aspartate. ATP + L-Aspartate <=> ADP + 4-Phospho-L-aspartate (R00480, EC 2.7.2.4). Catalysed by aspartate kinase: RTB9991CWPP_03550.
Step 2: 4-Phospho-L-aspartate => L-Aspartate 4-semialdehyde. L-Aspartate 4-semialdehyde + Orthophosphate + NADP+ <=> 4-Phospho-L-aspartate + NADPH + H+ (R02291, EC 1.2.1.11). Catalysed by aspartate-semialdehyde dehydrogenase: RTB9991CWPP_01500.
Step 3: L-Aspartate 4-semialdehyde => (2S,4S)-4-Hydroxy-2,3,4,5-tetrahydrodipicolinate. L-Aspartate 4-semialdehyde + Pyruvate <=> (2S,4S)-4-Hydroxy-2,3,4,5-tetrahydrodipicolinate + H2O (R10147, EC 4.3.3.7). Catalysed by 4-hydroxy-tetrahydrodipicolinate synthase: RTB9991CWPP_02055.
Step 4: (2S,4S)-4-Hydroxy-2,3,4,5-tetrahydrodipicolinate => 2,3,4,5-Tetrahydrodipicolinate. 2,3,4,5-Tetrahydrodipicolinate + NAD+ + H2O <=> (2S,4S)-4-Hydroxy-2,3,4,5-tetrahydrodipicolinate + NADH + H+ (R04198, EC 1.17.1.8). Catalysed by 4-hydroxy-tetrahydrodipicolinate reductase: RTB9991CWPP_00675. Alternatively: 2,3,4,5-Tetrahydrodipicolinate + NADP+ + H2O <=> (2S,4S)-4-Hydroxy-2,3,4,5-tetrahydrodipicolinate + NADPH + H+ (R04199, EC 1.17.1.8). Catalysed by 4-hydroxy-tetrahydrodipicolinate reductase: RTB9991CWPP_00675.
Step 5: 2,3,4,5-Tetrahydrodipicolinate => N-Succinyl-2-L-amino-6-oxoheptanedioate. Succinyl-CoA + 2,3,4,5-Tetrahydrodipicolinate + H2O <=> CoA + N-Succinyl-2-L-amino-6-oxoheptanedioate (R04365, EC 2.3.1.117). Catalysed by 2,3,4,5-tetrahydropyridine-2,6-dicarboxylate N-succinyltransferase: dapD (RTB9991CWPP_00905).
Step 6: N-Succinyl-2-L-amino-6-oxoheptanedioate <=> N-Succinyl-LL-2,6-diaminoheptanedioate. Reaction R04475. No gene is listed for this step.
Step 7: N-Succinyl-LL-2,6-diaminoheptanedioate => LL-2,6-Diaminoheptanedioate. N-Succinyl-LL-2,6-diaminoheptanedioate + H2O <=> Succinate + LL-2,6-Diaminoheptanedioate (R02734, EC 3.5.1.18). Catalysed by succinyl-diaminopimelate desuccinylase: RTB9991CWPP_04150.
Step 8: LL-2,6-Diaminoheptanedioate <=> meso-2,6-Diaminoheptanedioate (R02735, EC 5.1.1.7). Catalysed by diaminopimelate epimerase: dapF (RTB9991CWPP_01985).
Step 9: meso-2,6-Diaminoheptanedioate => L-Lysine. Reaction R00451. No gene is listed for this step.

Further reactions:
* meso-2,6-Diaminoheptanedioate => UDP-N-acetylmuramoyl-L-alanyl-gamma-D-glutamyl-meso-2,6-diaminopimelate. ATP + UDP-N-acetylmuramoyl-L-alanyl-D-glutamate + meso-2,6-Diaminoheptanedioate <=> ADP + Orthophosphate + UDP-N-acetylmuramoyl-L-alanyl-gamma-D-glutamyl-meso-2,6-diaminopimelate (R02788, EC 6.3.2.13). Catalysed by UDP-N-acetylmuramoyl-L-alanyl-D-glutamate--2,6-diaminopimelate ligase: murE (RTB9991CWPP_02820).
* UDP-N-acetylmuramoyl-L-alanyl-gamma-D-glutamyl-meso-2,6-diaminopimelate => UDP-N-acetylmuramoyl-L-alanyl-D-glutamyl-6-carboxy-L-lysyl-D-alanyl-D-alanine. ATP + UDP-N-acetylmuramoyl-L-alanyl-gamma-D-glutamyl-meso-2,6-diaminopimelate + D-Alanyl-D-alanine <=> ADP + Orthophosphate + UDP-N-acetylmuramoyl-L-alanyl-D-glutamyl-6-carboxy-L-lysyl-D-alanyl-D-alanine (R04617, EC 6.3.2.10). Catalysed by UDP-N-acetylmuramoyl-tripeptide--D-alanyl-D-alanine ligase: RTB9991CWPP_02815.
